# Sulfur metabolism - Kaistella jeonii
KEGG pathway cjg00920
Organism: Kaistella jeonii (Prokaryotes > Bacteria > Bacteroidota > Kaistella)
Derived from the reference map by orthology, which does not show that the pathway is active here.
Class: Metabolism > Energy metabolism

Sulfur is an essential element for life and the metabolism of organic sulfur compounds plays an important role in the global sulfur cycle. Sulfur occurs in various oxidation states ranging from +6 in sulfate to -2 in sulfide (H2S). Sulfate reduction can occur in both an energy consuming assimilatory pathway and an energy producing dissimilatory pathway. The assimilatory pathway, which is found in a wide range of organisms, produces reduced sulfur compounds for the biosynthesis of S-containing amino acids and does not lead to direct excretion of sulfide. In the dissimilatory pathway, which is restricted to obligatory anaerobic bacterial and archaeal lineages, sulfate (or sulfur) is the terminal electron acceptor of the respiratory chain producing large quantities of inorganic sulfide. Both pathways start from the activation of sulfate by reaction with ATP to form adenylyl sulfate (APS). In the assimilatory pathway APS is converted to 3'-phosphoadenylyl sulfate (PAPS) and then reduced to sulfite, and sulfite is further reduced to sulfide by the assimilatory sulfite reductase. In the dissimilatory pathway APS is directly reduced to sulfite, and sulfite is further reduced to sulfide by the dissimilatory sulfite reductase. The capacity for oxidation of sulfur is quite widespread among bacteria and archaea, comprising phototrophs and chemolithoautotrophs. The SOX (sulfur-oxidation) system is a well-known sulfur oxidation pathway and is found in both photosynthetic and non-photosynthetic sulfur-oxidizing bacteria. Green sulfur bacteria and purple sulfur bacteria carry out anoxygenic photosynthesis with reduced sulfur compounds such as sulfide and elemental sulfur, as well as thiosulfate (in some species with the SOX system), as the electron donor for photoautotrophic growth. In some chemolithoautotrophic sulfur oxidizers (such as Thiobacillus denitrificans), it has been suggested that dissimilatory sulfur reduction enzymes operate in the reverse direction, forming a sulfur oxidation pathway from sulfite to APS and then to sulfate.

## Cysteine biosynthesis, serine => cysteine (module M00021, complete in this genome)
Step 1: L-Serine => O-Acetyl-L-serine. L-Serine + Acetyl-CoA <=> O-Acetyl-L-serine + CoA (R00586, EC 2.3.1.30). Catalysed by serine O-acetyltransferase: cysE_1 (NCTC13459_01375), cysE_2 (NCTC13459_01827).
Step 2: O-Acetyl-L-serine + Hydrogen sulfide => L-Cysteine. O-Acetyl-L-serine + Hydrogen sulfide <=> L-Cysteine + Acetate (R00897, EC 2.5.1.47). Catalysed by cysteine synthase: cysK (NCTC13459_01376).

## Further reactions
Sulfate <=> Adenylyl sulfate. ATP + Sulfate <=> Diphosphate + Adenylyl sulfate (R00529, EC 2.7.7.4). Catalysed by sulfate adenylyltransferase subunit 1: cysNC (NCTC13459_00177); sulfate adenylyltransferase subunit 2: cysD (NCTC13459_00178).
3'-Phosphoadenylyl sulfate => Sulfite. Thioredoxin + 3'-Phosphoadenylyl sulfate <=> Thioredoxin disulfide + Sulfite + Adenosine 3',5'-bisphosphate (R02021, EC 1.8.4.8). Catalysed by phosphoadenosine phosphosulfate reductase: cysH (NCTC13459_00179).
3'-Phosphoadenylyl sulfate => Adenylyl sulfate. 3'-Phosphoadenylyl sulfate + H2O <=> Adenylyl sulfate + Orthophosphate (R00508, EC 3.1.3.7). Catalysed by bifunctional oligoribonuclease and PAP phosphatase NrnA: nrnA (NCTC13459_01469).
O-Succinyl-L-homoserine + Hydrogen sulfide => Succinate + L-Homocysteine. O-Succinyl-L-homoserine + Hydrogen sulfide <=> L-Homocysteine + Succinate (R01288, EC 2.5.1.-). Catalysed by O-succinylhomoserine sulfhydrylase: metZ (NCTC13459_01668).
Hydrogen sulfide => Polysulfide. n Hydrogen sulfide + n Quinone <=> Polysulfide + n Hydroquinone (R10152, EC 1.8.5.4). Catalysed by sulfide:quinone oxidoreductase: NCTC13459_01234.
Thiosulfate => Sulfite. Thiosulfate + Cyanide ion <=> Sulfite + Thiocyanate (R01931, EC 2.8.1.1). Catalysed by thiosulfate/3-mercaptopyruvate sulfurtransferase: sseA (NCTC13459_01846).
L-Homoserine => O-Succinyl-L-homoserine. Succinyl-CoA + L-Homoserine <=> CoA + O-Succinyl-L-homoserine (R01777, EC 2.3.1.46). Catalysed by homoserine O-acetyltransferase/O-succinyltransferase: metX (NCTC13459_01670).

## Modules complete in this genome
Cysteine biosynthesis, serine => cysteine (M00021)
